Aminoacyl-tRNA biosynthesis - Arachis hypogaea (peanut)
KEGG pathway ahf00970
Organism: Arachis hypogaea (peanut) (Eukaryotes > Plants > Eudicots > Pea family)
Derived from the reference map by orthology, which does not show that the pathway is active here.
Class: Genetic Information Processing > Translation

## Reactions
- L-Tyrosine => L-Tyrosyl-tRNA(Tyr). ATP + L-Tyrosine + tRNA(Tyr) <=> AMP + Diphosphate + L-Tyrosyl-tRNA(Tyr) (R02918, EC 6.1.1.1). Catalysed by tyrosyl-tRNA synthetase: 112695191, 112728830, 112758489, 112758725, 114923990.
- L-Alanine => L-Alanyl-tRNA. ATP + L-Alanine + tRNA(Ala) <=> AMP + Diphosphate + L-Alanyl-tRNA (R03038, EC 6.1.1.7). Catalysed by alanyl-tRNA synthetase: 112697658, 112737079, 112755908, 112789016.
- L-Arginine => L-Arginyl-tRNA(Arg). ATP + L-Arginine + tRNA(Arg) <=> AMP + Diphosphate + L-Arginyl-tRNA(Arg) (R03646, EC 6.1.1.19). Catalysed by arginyl-tRNA synthetase: 112702621, 112751289, 112764925, 112802064.
- L-Asparagine => L-Asparaginyl-tRNA(Asn). ATP + L-Asparagine + tRNA(Asn) <=> AMP + Diphosphate + L-Asparaginyl-tRNA(Asn) (R03648, EC 6.1.1.22). Catalysed by asparaginyl-tRNA synthetase: 112710252, 112720808, 112732340, 112751315, 112778236, 112779216, 112790686, 112802040, 112802688, 114925338.
- L-Asparaginyl-tRNA(Asn) => L-Aspartyl-tRNA(Asn). L-Asparaginyl-tRNA(Asn) + L-Glutamate + Orthophosphate + ADP <=> L-Aspartyl-tRNA(Asn) + L-Glutamine + ATP + H2O (R04212, EC 6.3.5.6). Catalysed by aspartyl-tRNA(Asn)/glutamyl-tRNA(Gln) amidotransferase subunit A: 112719783, 112795406; aspartyl-tRNA(Asn)/glutamyl-tRNA(Gln) amidotransferase subunit B: 112734194, 112792035; aspartyl-tRNA(Asn)/glutamyl-tRNA(Gln) amidotransferase subunit C: 112712566, 112722872, 112775179.
- L-Cysteine => L-Cysteinyl-tRNA(Cys). ATP + L-Cysteine + tRNA(Cys) <=> AMP + Diphosphate + L-Cysteinyl-tRNA(Cys) (R03650, EC 6.1.1.16). Catalysed by cysteinyl-tRNA synthetase: 112707925, 112712068, 112771562, 112771563, 112775819.
- L-Glutamine => Glutaminyl-tRNA. ATP + L-Glutamine + tRNA(Gln) <=> AMP + Diphosphate + Glutaminyl-tRNA (R03652, EC 6.1.1.18). Catalysed by glutaminyl-tRNA synthetase: 112712074, 112775630.
- Glutaminyl-tRNA => L-Glutamyl-tRNA(Gln). Glutaminyl-tRNA + L-Glutamate + Orthophosphate + ADP <=> L-Glutamyl-tRNA(Gln) + L-Glutamine + ATP + H2O (R03905, EC 6.3.5.7). Catalysed by aspartyl-tRNA(Asn)/glutamyl-tRNA(Gln) amidotransferase subunit A: 112719783, 112795406; aspartyl-tRNA(Asn)/glutamyl-tRNA(Gln) amidotransferase subunit B: 112734194, 112792035; aspartyl-tRNA(Asn)/glutamyl-tRNA(Gln) amidotransferase subunit C: 112712566, 112722872, 112775179.
- Glycine => Glycyl-tRNA(Gly). ATP + Glycine + tRNA(Gly) <=> AMP + Diphosphate + Glycyl-tRNA(Gly) (R03654, EC 6.1.1.14). Catalysed by glycyl-tRNA synthetase: 112715045, 112744987, 112798272; glycyl-tRNA synthetase: 112710241, 112776135.
- L-Histidine => L-Histidyl-tRNA(His). ATP + L-Histidine + tRNA(His) <=> AMP + Diphosphate + L-Histidyl-tRNA(His) (R03655, EC 6.1.1.21). Catalysed by histidyl-tRNA synthetase: 112696556, 112734176, 112740959, 112754190, 112792012, 112795678.
- L-Isoleucine => L-Isoleucyl-tRNA(Ile). ATP + L-Isoleucine + tRNA(Ile) <=> AMP + Diphosphate + L-Isoleucyl-tRNA(Ile) (R03656, EC 6.1.1.5). Catalysed by isoleucyl-tRNA synthetase: 112710474, 112749748, 112775667, 112801391.
- L-Leucine => L-Leucyl-tRNA. ATP + L-Leucine + tRNA(Leu) <=> AMP + Diphosphate + L-Leucyl-tRNA (R03657, EC 6.1.1.4). Catalysed by leucyl-tRNA synthetase: 112705963, 112722865, 112749631, 112801505.
- L-Lysine => L-Lysyl-tRNA. ATP + L-Lysine + tRNA(Lys) <=> AMP + Diphosphate + L-Lysyl-tRNA (R03658, EC 6.1.1.6). Catalysed by lysyl-tRNA synthetase, class II: 112697911, 112710217, 112723573, 112776513.
- L-Methionine => L-Methionyl-tRNA. ATP + L-Methionine + tRNA(Met) <=> AMP + Diphosphate + L-Methionyl-tRNA (R03659, EC 6.1.1.10). Catalysed by methionyl-tRNA synthetase: 112712289, 112737217, 112777315, 112789291.
- L-Methionyl-tRNA + 10-Formyltetrahydrofolate <=> Tetrahydrofolate + N-Formylmethionyl-tRNA (R03940, EC 2.1.2.9). Catalysed by methionyl-tRNA formyltransferase: 112751455, 112801895.
- L-Phenylalanine => L-Phenylalanyl-tRNA(Phe). ATP + L-Phenylalanine + tRNA(Phe) <=> AMP + Diphosphate + L-Phenylalanyl-tRNA(Phe) (R03660, EC 6.1.1.20). Catalysed by phenylalanyl-tRNA synthetase alpha chain: 112736886, 112744009, 112788979, 112797369; phenylalanyl-tRNA synthetase beta chain: 112709048, 112722644.
- L-Proline => L-Prolyl-tRNA(Pro). ATP + L-Proline + tRNA(Pro) <=> AMP + Diphosphate + L-Prolyl-tRNA(Pro) (R03661, EC 6.1.1.15). Catalysed by prolyl-tRNA synthetase: 112695660, 112702791, 112757364, 112764874.
- L-Serine => L-Seryl-tRNA(Ser). ATP + L-Serine + tRNA(Ser) <=> AMP + Diphosphate + L-Seryl-tRNA(Ser) (R03662, EC 6.1.1.11). Catalysed by seryl-tRNA synthetase: 112695510, 112697128, 112706197, 112750014, 112755028, 112758148, 112765368, 112801123.
- L-Threonine => L-Threonyl-tRNA(Thr). ATP + L-Threonine + tRNA(Thr) <=> AMP + Diphosphate + L-Threonyl-tRNA(Thr) (R03663, EC 6.1.1.3). Catalysed by threonyl-tRNA synthetase: 112695295, 112709669, 112715168, 112750043, 112751839, 112751956, 112775677, 112801099.
- L-Tryptophan => L-Tryptophanyl-tRNA(Trp). ATP + L-Tryptophan + tRNA(Trp) <=> AMP + Diphosphate + L-Tryptophanyl-tRNA(Trp) (R03664, EC 6.1.1.2). Catalysed by tryptophanyl-tRNA synthetase: 112706331, 112710111, 112765934, 112775980.
- L-Valine => L-Valyl-tRNA(Val). ATP + L-Valine + tRNA(Val) <=> AMP + Diphosphate + L-Valyl-tRNA(Val) (R03665, EC 6.1.1.9). Catalysed by valyl-tRNA synthetase: 112696898, 112716778, 112754761, 112785109.
- L-Aspartate => L-Aspartyl-tRNA(Asp). tRNA(Asp) + L-Aspartate + ATP <=> L-Aspartyl-tRNA(Asp) + Diphosphate + AMP (R05577, EC 6.1.1.12). Catalysed by aspartyl-tRNA synthetase: 112750633, 112802609; aspartyl-tRNA synthetase: 112697557, 112721216.
- L-Glutamate => L-Glutamyl-tRNA(Glu). tRNA(Glu) + L-Glutamate + ATP <=> L-Glutamyl-tRNA(Glu) + Diphosphate + AMP (R05578, EC 6.1.1.17). Catalysed by glutamyl-tRNA synthetase: 112710658, 112731864, 112776291, 112779608.
- L-Serine => L-Seryl-tRNA(Sec). ATP + L-Serine + tRNA(Sec) <=> AMP + Diphosphate + L-Seryl-tRNA(Sec) (R08218, EC 6.1.1.11). Catalysed by seryl-tRNA synthetase: 112695510, 112697128, 112706197, 112750014, 112755028, 112758148, 112765368, 112801123.

## Other genes on the map
- trnA-UGC (36489210): tRNA-Ala [K14218]
- trnA-UGC (36489248): tRNA-Ala [K14218]
- trnR-UCU (36489163): tRNA-Arg [K14219]
- trnR-ACG (36489228): tRNA-Arg [K14219]
- trnR-ACG (36489245): tRNA-Arg [K14219]
- trnN-GUU (36489213): tRNA-Asn [K14220]
- trnN-GUU (36489227): tRNA-Asn [K14220]
- trnD-GUC (36489151): tRNA-Asp [K14221]
- trnC-GCA (36489154): tRNA-Cys [K14222]
- trnQ-UUG (36489167): tRNA-Gln [K14223]
- trnE-UUC (36489149): tRNA-Glu [K14224]
- trnG-UCC (36489142): tRNA-Gly [K14225]
- trnH-GUG (36489119): tRNA-His [K14226]
- trnI-GAU (36489231): tRNA-Ile [K14227]
- trnI-GAU (36489242): tRNA-Ile [K14227]
- trnL-UAA (36489133): tRNA-Leu [K14228]
- trnL-CAA (36489205): tRNA-Leu [K14228]
- trnL-UAG (36489217): tRNA-Leu [K14228]
- trnL-CAA (36489235): tRNA-Leu [K14228]
- trnK-UUU (36489122): tRNA-Lys [K14229]
- trnM-CAU (36489127): tRNA-Met [K14230]
- trnT-GGU (36489128): tRNA-Thr [K14230]
- trnfM-CAU (36489141): tRNA-fMet [K14230]
- trnI-CAU (36489203): tRNA-Ile [K14230]
- trnI-CAU (36489237): tRNA-Ile [K14230]
- trnF-GAA (36489132): tRNA-Phe [K14231]
- trnP-UGG (36489180): tRNA-Pro [K14232]
- trnP-GGG (36489181): tRNA-Pro [K14232]
- trnS-GGA (36489136): tRNA-Ser [K14233]
- trnS-UGA (36489144): tRNA-Ser [K14233]
- trnS-GCU (36489164): tRNA-Ser [K14233]
- trnT-UGU (36489134): tRNA-Thr [K14234]
- trnT-GGU (36489147): tRNA-Thr [K14234]
- trnM-CAU (36489148): tRNA-Met [K14234]
- trnW-CCA (36489179): tRNA-Trp [K14235]
- trnY-GUA (36489150): tRNA-Tyr [K14236]
- trnV-UAC (36489129): tRNA-Val [K14237]
- trnV-GAC (36489207): tRNA-Val [K14237]
- trnV-GAC (36489249): tRNA-Val [K14237]
